Organism: Streptomyces violaceusniger Tu 4113. Proteins placed by automatic annotation (unreviewed entries).

Member: CDP-diacylglycerol--glycerol-3-phosphate 1-phosphatidyltransferase (EC 2.7.8.5). Genes: Strvi_2087 (G2NYA4)
  a CDP-1,2-diacyl-sn-glycerol + sn-glycerol 3-phosphate = a 1,2-diacyl-sn-glycero-3-phospho-(1'-sn-glycero-3'-phosphate) + CMP + H(+) [RHEA:12593]
Other members. Genes: Strvi_5693 (G2NV16)

Pathway: phospholipid metabolism (lipid metabolism) in Streptomyces violaceusniger Tu 4113.
